FMN biosynthesis in Erpornis zantholeuca

Class: Cofactor biosynthesis. Proteins placed by automatic annotation (unreviewed entries).

Sub-pathway: FMN from riboflavin (ATP route)
Step 1 of 1: riboflavin kinase (EC 2.7.1.26). Genes: Rfk (ERPZAN_R11135, A0A7L2X5L3)
  riboflavin + ATP = FMN + ADP + H(+) [RHEA:14357]
